Molybdopterin biosynthesis in Nothocercus julius

Class: Cofactor biosynthesis. Proteins placed by automatic annotation (unreviewed entries).

Member: molybdopterin molybdotransferase (EC 2.10.1.1); molybdopterin adenylyltransferase (EC 2.7.7.75). Genes: Gphn (NOTJUL_R06914, A0A7K7VSP4)
  adenylyl-molybdopterin + molybdate = Mo-molybdopterin + AMP + H(+) [RHEA:35047]
  molybdopterin + ATP + H(+) = adenylyl-molybdopterin + diphosphate [RHEA:31331]
Member: cyclic pyranopterin monophosphate synthase (EC 4.6.1.17); GTP 3',8-cyclase (EC 4.1.99.22). Genes: Mocs1 (NOTJUL_R08832, A0A7K7VZF8)
  (8S)-3',8-cyclo-7,8-dihydroguanosine 5'-triphosphate = cyclic pyranopterin phosphate + diphosphate [RHEA:49580]
  GTP + AH2 + S-adenosyl-L-methionine = (8S)-3',8-cyclo-7,8-dihydroguanosine 5'-triphosphate + 5'-deoxyadenosine + L-methionine + A + H(+) [RHEA:49576]
